Chorismate biosynthesis in Alternaria atra

Class: Metabolic intermediate biosynthesis. Proteins placed by automatic annotation (unreviewed entries).

Sub-pathway: chorismate from D-erythrose 4-phosphate and phosphoenolpyruvate
Step 1 of 7: 3-deoxy-7-phosphoheptulonate synthase (EC 2.5.1.54). Genes: ALTATR162_LOCUS8527 (A0A8J2N8C0)
  D-erythrose 4-phosphate + phosphoenolpyruvate + H2O = 7-phospho-2-dehydro-3-deoxy-D-arabino-heptonate + phosphate [RHEA:14717]
Step 6 of 7: 3-phosphoshikimate 1-carboxyvinyltransferase (EC 2.5.1.19); 3-dehydroquinate synthase (EC 4.2.3.4); 3-dehydroquinate dehydratase (EC 4.2.1.10); shikimate dehydrogenase (NADP(+)) (EC 1.1.1.25); shikimate kinase (EC 2.7.1.71). Genes: ALTATR162_LOCUS4305 (A0A8J2I0H2)
  3-phosphoshikimate + phosphoenolpyruvate = 5-O-(1-carboxyvinyl)-3-phosphoshikimate + phosphate [RHEA:21256]
  7-phospho-2-dehydro-3-deoxy-D-arabino-heptonate = 3-dehydroquinate + phosphate [RHEA:21968]
  3-dehydroquinate = 3-dehydroshikimate + H2O [RHEA:21096]
  shikimate + NADP(+) = 3-dehydroshikimate + NADPH + H(+) [RHEA:17737]
  shikimate + ATP = 3-phosphoshikimate + ADP + H(+) [RHEA:13121]
Step 7 of 7: chorismate synthase (EC 4.2.3.5). Genes: ALTATR162_LOCUS10111 (A0A8J2N9F3)
  5-O-(1-carboxyvinyl)-3-phosphoshikimate = chorismate + phosphate [RHEA:21020]
